# RNA processing > RNA modification > tRNA methylation > TRM7-TRM732/TRM734 tRNA cytidine/guanosine-methyltransferase complex

Organism: Lactuca sativa
Source: MapMan bin assignment (PLAZA 5.0)

RNA processing > RNA modification > tRNA methylation > TRM7-TRM732/TRM734 tRNA cytidine/guanosine-methyltransferase complex > component TRM7 (1):
Lsat_1_v5_gn_8_99960

RNA processing > RNA modification > tRNA methylation > TRM7-TRM732/TRM734 tRNA cytidine/guanosine-methyltransferase complex > component TRM732 (1):
Lsat_1_v5_gn_3_100801

RNA processing > RNA modification > tRNA methylation > TRM7-TRM732/TRM734 tRNA cytidine/guanosine-methyltransferase complex > component TRM734 (1):
Lsat_1_v5_gn_8_167321

Identifier: 16.5.7.2
Parent bin: RNA processing > RNA modification > tRNA methylation
Child terms with annotated genes: RNA processing > RNA modification > tRNA methylation > TRM7-TRM732/TRM734 tRNA cytidine/guanosine-methyltransferase complex > component TRM7 (1); RNA processing > RNA modification > tRNA methylation > TRM7-TRM732/TRM734 tRNA cytidine/guanosine-methyltransferase complex > component TRM732 (1); RNA processing > RNA modification > tRNA methylation > TRM7-TRM732/TRM734 tRNA cytidine/guanosine-methyltransferase complex > component TRM734 (1)
